A KEGG organism pathway
Organism: Tupaia chinensis (Chinese tree shrew) (Eukaryotes > Animals > Mammals > Scandentia)
The steps and any description are KEGG's general ones. This genome's genes are matched to them by orthology.

## Reactions
* Thiamin monophosphate => Thiamine. Thiamin monophosphate + H2O <=> Thiamine + Orthophosphate (R02135, EC 3.1.3.1, 3.1.3.2). Catalysed by alkaline phosphatase: ALPI (102485353), ALPL (102491815); low molecular weight phosphotyrosine protein phosphatase: ACP1 (102499476).
* Thiamine => Thiamin diphosphate. ATP + Thiamine <=> AMP + Thiamin diphosphate (R00619, EC 2.7.6.2). Catalysed by thiamine pyrophosphokinase: TPK1 (102500337).
* Thiamin diphosphate => Thiamin monophosphate. Thiamin diphosphate + H2O <=> Thiamin monophosphate + Orthophosphate (R00615, EC 3.6.1.15). Catalysed by nucleoside-triphosphatase: NTPCR (102500534).
* Thiamin triphosphate => Thiamin diphosphate. Thiamin triphosphate + H2O <=> Thiamin diphosphate + Orthophosphate (R00618, EC 3.6.1.28). Catalysed by thiamine-triphosphatase: THTPA (102485835).
* Thiamin diphosphate => Thiamin triphosphate. Thiamin diphosphate + ADP <=> Thiamin triphosphate + AMP (R11319, EC 2.7.4.3). Catalysed by adenylate kinase: AK4 (102472231), AK7 (102476558), AK5 (102478705), AK8 (102486000), AK1 (102488420), 102492034, AK2 (102495917).
* [Enzyme]-cysteine + L-Cysteine => [Enzyme]-S-sulfanylcysteine. [Enzyme]-cysteine + L-Cysteine <=> [Enzyme]-S-sulfanylcysteine + L-Alanine (R07460, EC 2.8.1.7). Catalysed by cysteine desulfurase: NFS1 (102474892).

The pathway described above: Thiamine metabolism - Tupaia chinensis (Chinese tree shrew)
KEGG pathway tup00730
Class: Metabolism > Metabolism of cofactors and vitamins
